EMBL GEMs Meiothermus timidus DSM 17022: Threonine and Lysine Metabolism
Organism: Meiothermus timidus DSM 17022
12 reactions and 13 genes.
The model file names no subsystems; reactions are grouped by the subsystem or pathway that their identifiers have in BiGG, VMH, KEGG or MetaCyc, so a group may be only a fragment of its pathway.

- L-Aspartate + ATP <-> 4-Phospho-L-aspartate + ADP in the cytosol. Aspartate kinase (EC 2.7.2.4), encoded by WP_018465191.1 or WP_018467956.1.
- L-Aspartate 4-semialdehyde + NADP+ + Phosphate <-> 4-Phospho-L-aspartate + H+ + NADPH in the cytosol. Aspartate-semialdehyde dehydrogenase (EC 1.2.1.11), encoded by WP_026234972.1.
- L-Allo-threonine + NADP+ <-> L-2-Amino-3-oxobutanoate + H+ + NADPH in the cytosol. L-allo-threonine dehydrogenase (EC 1.1.1.381), encoded by WP_018466710.1.
- L-Homoserine + NADP+ <-> L-Aspartate 4-semialdehyde + H+ + NADPH in the cytosol. Homoserine dehydrogenase (NADPH) (EC 1.1.1.3), encoded by WP_018465191.1.
- L-Aspartate 4-semialdehyde + Pyruvate -> 2,3-Dihydrodipicolinate + H+ + 2 H2O in the cytosol. Dihydrodipicolinate synthase, encoded by WP_018465371.1 or WP_026234499.1.
- ATP + L-Homoserine -> ADP + H+ + O-Phospho-L-homoserine in the cytosol. Homoserine kinase (EC 2.7.1.39), encoded by WP_040779539.1.
- H2O + O-Phospho-L-homoserine -> Phosphate + L-Threonine in the cytosol. Threonine synthase (EC 4.2.3.1), encoded by WP_018465192.1.
- H2O + N-Succinyl-LL-2,6-diaminoheptanedioate -> LL-2,6-Diaminoheptanedioate + Succinate in the cytosol. Succinyl-diaminopimelate desuccinylase (EC 3.5.1.18), encoded by WP_018467152.1.
- LL-2,6-Diaminoheptanedioate <-> Meso-2,6-Diaminoheptanedioate in the cytosol. Diaminopimelate epimerase (EC 5.1.1.7), no gene assigned.
- Meso-2,6-Diaminoheptanedioate + H+ -> CO2 + L-Lysine in the cytosol. Diaminopimelate decarboxylase (EC 4.1.1.20), encoded by WP_018465574.1.
- 2-Oxoglutarate + N-Succinyl-LL-2,6-diaminoheptanedioate <-> L-Glutamate + N-Succinyl-2-L-amino-6-oxoheptanedioate in the cytosol. Succinyldiaminopimelate transaminase (EC 2.6.1.17), encoded by WP_018465545.1 or WP_018465932.1.
- H2O + Succinyl-CoA + 2,3,4,5-Tetrahydrodipicolinate -> CoA + N-Succinyl-2-L-amino-6-oxoheptanedioate in the cytosol. Tetrahydrodipicolinate succinylase (EC 2.3.1.117), encoded by WP_018466003.1.

Genes: WP_026234972.1, WP_018465191.1, WP_018467956.1, WP_018466710.1, WP_018465574.1, WP_018465371.1, WP_026234499.1, WP_040779539.1, WP_018467152.1, WP_018465545.1, WP_018465932.1, WP_018466003.1, WP_018465192.1